Nutrient uptake > metal homeostasis > iron > regulation > bHLH-IVa-class iron homeostasis regulator
Triticum turgidum, MapMan bin assignment (PLAZA 5.0)

Identifier: 25.4.2.1.7
Parent bin: Nutrient uptake > metal homeostasis > iron > regulation

Genes assigned to this bin (23):
TRITD4Bv1G005830 TRITD4Bv1G005450 TRITD4Bv1G177890 TRITD5Bv1G004880 TRITD4Av1G219960 TRITD4Bv1G005350 TRITD5Bv1G240500 TRITD4Bv1G178030 TRITD4Av1G188460 TRITD4Bv1G005580 TRITD4Av1G200710 TRITD7Av1G278710 TRITD4Av1G200700 TRITD4Av1G228380 TRITD7Bv1G231860 TRITD5Bv1G240320 TRITD4Bv1G005370 TRITD4Bv1G142280 TRITD4Bv1G178010 TRITD5Bv1G240220 TRITD5Av1G242100 TRITD4Bv1G018100 TRITD5Av1G005940
